MapMan bin: Multi-process regulation > Programmed Cell Death (PCD) system > CPR5-CKI signalling pathway
Species: Digitaria exilis
Database: MapMan bin assignment (PLAZA 5.0)
Identifier: 27.2.9
Parent bin: Multi-process regulation > Programmed Cell Death (PCD) system
Child terms with annotated genes: Multi-process regulation > Programmed Cell Death (PCD) system > CPR5-CKI signalling pathway > regulatory nucleoporin (CPR5) (2)

Multi-process regulation > Programmed Cell Death (PCD) system > CPR5-CKI signalling pathway > regulatory nucleoporin (CPR5) (2):
Dexi5A01G0036820 Dexi5B01G0036690
